A KEGG organism pathway
Organism: Actinoplanes sp. SE50 (Prokaryotes > Bacteria > Actinomycetota > Actinoplanes)
Projected from a reference pathway through KEGG orthologs, so not all of it need apply to this organism.

[Reactions]
Isopenicillin N <=> Penicillin N (R04147, EC 5.1.1.17). Catalysed by isopenicillin-N epimerase: ACWT_7140.
Cephalosporin C => Deacetylcephalosporin C. Cephalosporin C + H2O <=> Deacetylcephalosporin C + Acetate (R03062, EC 3.1.1.41). Catalysed by cephalosporin-C deacetylase: ACWT_5353.
Cephalosporin C => (7R)-7-(5-Carboxy-5-oxopentanoyl)aminocephalosporinate. Cephalosporin C + H2O + Oxygen <=> (7R)-7-(5-Carboxy-5-oxopentanoyl)aminocephalosporinate + Ammonia + Hydrogen peroxide (R07400, EC 1.4.3.3). Catalysed by D-amino-acid oxidase: ACWT_1567.
Penicillin => 6-Aminopenicillanate. Penicillin + H2O <=> Carboxylate + 6-Aminopenicillanate (R02170, EC 3.5.1.11). Catalysed by penicillin G amidase: ACWT_6871.

[Compounds on the reference map, across all species]
L-Cysteine; L-Valine; Penicillin; Cephalosporin C; L-2-Aminoadipate; 6-Aminopenicillanate; Deacetylcephalosporin C; (7R)-7-(5-Carboxy-5-oxopentanoyl)aminocephalosporinate; delta-(L-2-Aminoadipyl)-L-cysteinyl-D-valine; Isopenicillin N; Penicillin N; Deacetoxycephalosporin C; Cephamycin C; Penicilloic acid; O-Carbamoyl-deacetylcephalosporin C; 7a-Hydroxy-O-carbamoyl-deacetylcephalosporin C; 7-Aminocephalosporanic acid; (7R)-7-(4-Carboxybutanamido)cephalosporanate

The pathway described above: Penicillin and cephalosporin biosynthesis - Actinoplanes sp. SE50
KEGG pathway acts00311
Class: Metabolism > Biosynthesis of other secondary metabolites

Penicillins (Penams) and cephalosporins (cephems) are beta-lactam antibiotics containing 6-aminopenicillanate (6-APA) and 7-aminocephalosporanate (7-ACA) nuclei, respectively. 6-APA and 7-ACA are key intermediates for a variety of semisynthetic penicillin and cephalosporin derivatives. Penicillins are produced only by fungi, while cephalosporins (including cephamycins) are produced by fungi and bacteria. Both antibiotics are synthesized from L-2-aminoadipate, L-cysteine and L-valine through a common pathway. It starts with the condensation of these three amino acids by the non-ribosomal peptide synthetase to form the tripeptide delta-(L-2-aminoadipyl)-L-cysteinyl-D-valine (ACV). The linear ACV tripeptide is then converted to bicyclic isopenicillin N by isopenicillin N synthase, in which the beta-lactam ring is formed. Isopenicillin N is the branch point of penicillin and cephalosporin pathways.

[Related pathways]
Lysine degradation
